Entner-Doudoroff pathway in Pseudomonas eucalypticola

Class: Carbohydrate metabolism. Proteins placed by automatic annotation (unreviewed entries).

Member: phosphogluconate dehydratase (EC 4.2.1.12). Genes: edd (HWQ56_05310, A0A7D5D5X6)
  6-phospho-D-gluconate = 2-dehydro-3-deoxy-6-phospho-D-gluconate + H2O [RHEA:17277]
